One subsystem of EMBL GEMs Peptococcus niger DSM 20475, a genome-scale metabolic model of Peptococcus niger DSM 20475: 6 reactions and 1 gene.
The model file names no subsystems; reactions are grouped by the subsystem or pathway that their identifiers have in BiGG, VMH, KEGG or MetaCyc, so a group may be only a fragment of its pathway.

1. Acetyl CoA C acyltransferase  decanoyl CoA, EC 2.3.1.16
   Acetyl-CoA + Decanoyl CoA <-> 3-Oxododecanoyl-CoA + CoA  (cytosol)

2. Acetyl CoA C acyltransferase  dodecanoyl CoA
   Acetyl-CoA + Dodecanoyl CoA n C120CoA <-> 3-Oxotetradecanoyl-CoA + CoA  (cytosol)

3. Acyl CoA dehydrogenase  2 methylbutnoyl CoA, EC 1.3.99.2
   O2 + 2 2-Methylbutanoyl-CoA -> 2 H2O + 2 Trans-2-Methylbut-2-enoyl-CoA  (cytosol)
   Genes: WP_091791586.1

4. Acyl CoA dehydrogenase  decanoyl CoA, EC 1.1.1, 1.3.99.3
   NAD+ + Decanoyl CoA <-> Trans-Dec-2-enoyl-CoA + H+ + NADH  (cytosol)
   Genes: WP_091791586.1

5. Acyl CoA dehydrogenase  dodecanoyl CoA
   NAD+ + Dodecanoyl CoA n C120CoA <-> H+ + NADH + Trans Dodec 2 enoyl CoA  (cytosol)
   Genes: WP_091791586.1

6. 3 hydroxyacyl CoA dehydrogenase
   NAD+ + 3-Hydroxy-2-methylpropanoate -> H+ + NADH + S Methylmalonate semialdehyde  (cytosol)

Subsystem: Lipids